# Cysteine and methionine metabolism - Winkia neuii subsp. anitrata
KEGG pathway wne00270
Organism: Winkia neuii subsp. anitrata (Prokaryotes > Bacteria > Actinomycetota > Winkia)
The steps and any description are KEGG's general ones. This genome's genes are matched to them by orthology.
Only part of this genome's gene assignments is listed here.
Class: Metabolism > Amino acid metabolism

[Cysteine biosynthesis, serine => cysteine (module M00021, complete in this genome)]
1) L-Serine <=> O-Acetyl-L-serine. L-Serine + Acetyl-CoA <=> O-Acetyl-L-serine + CoA (R00586, EC 2.3.1.30). Catalysed by serine O-acetyltransferase: cysE (PIG85_07005).
2) O-Acetyl-L-serine + Hydrogen sulfide => L-Cysteine. O-Acetyl-L-serine + Hydrogen sulfide <=> L-Cysteine + Acetate (R00897, EC 2.5.1.47). Catalysed by cysteine synthase: cysK (PIG85_07000).

[Methionine biosynthesis, aspartate => homoserine => methionine (module M00017, partly present)]
1) L-Aspartate => 4-Phospho-L-aspartate. ATP + L-Aspartate <=> ADP + 4-Phospho-L-aspartate (R00480, EC 2.7.2.4). Catalysed by aspartate kinase: PIG85_01560.
2) 4-Phospho-L-aspartate => L-Aspartate 4-semialdehyde. L-Aspartate 4-semialdehyde + Orthophosphate + NADP+ <=> 4-Phospho-L-aspartate + NADPH + H+ (R02291, EC 1.2.1.11). Catalysed by aspartate-semialdehyde dehydrogenase: PIG85_01565.
3) L-Aspartate 4-semialdehyde <=> L-Homoserine. L-Homoserine + NAD+ <=> L-Aspartate 4-semialdehyde + NADH + H+ (R01773, EC 1.1.1.3). Catalysed by homoserine dehydrogenase: PIG85_04130. Alternatively: L-Homoserine + NADP+ <=> L-Aspartate 4-semialdehyde + NADPH + H+ (R01775, EC 1.1.1.3). Catalysed by homoserine dehydrogenase: PIG85_04130.
4) L-Homoserine <=> O-Succinyl-L-homoserine. Succinyl-CoA + L-Homoserine <=> CoA + O-Succinyl-L-homoserine (R01777, EC 2.3.1.46). Catalysed by homoserine O-acetyltransferase/O-succinyltransferase: PIG85_08570.
5) O-Succinyl-L-homoserine => L-Cystathionine. Reaction R03260.
6) From the product of step 3: L-Homoserine => O-Phospho-L-homoserine. ATP + L-Homoserine <=> ADP + O-Phospho-L-homoserine (R01771, EC 2.7.1.39). Catalysed by homoserine kinase: thrB (PIG85_04135).
7) O-Phospho-L-homoserine => L-Cystathionine. Reaction R13363.
8) L-Cystathionine => L-Homocysteine. L-Cystathionine + H2O <=> L-Homocysteine + Ammonia + Pyruvate (R01286, EC 4.4.1.13). Catalysed by cysteine-S-conjugate beta-lyase: PIG85_06940, PIG85_08925.
9) L-Homocysteine => L-Methionine. 5-Methyltetrahydropteroyltri-L-glutamate + L-Homocysteine <=> Tetrahydropteroyltri-L-glutamate + L-Methionine (R04405, EC 2.1.1.14). Catalysed by 5-methyltetrahydropteroyltriglutamate--homocysteine methyltransferase: PIG85_07255, metE (PIG85_09910).

[Methionine degradation (module M00035, partly present)]
1) L-Methionine => S-Adenosyl-L-methionine. Orthophosphate + Diphosphate + S-Adenosyl-L-methionine <=> ATP + L-Methionine + H2O (R00177, EC 2.5.1.6). Catalysed by S-adenosylmethionine synthetase: metK (PIG85_05530), metK (PIG85_09445).
2) S-Adenosyl-L-methionine => S-Adenosyl-L-homocysteine. S-Adenosyl-L-methionine + DNA cytosine <=> S-Adenosyl-L-homocysteine + 5-Methylcytosine in DNA (R04858, EC 2.1.1.37). Catalysed by DNA (cytosine-5)-methyltransferase 1: PIG85_09435.
3) S-Adenosyl-L-homocysteine => L-Homocysteine. Reaction R00192.
4) L-Serine + L-Homocysteine => L-Cystathionine. Reaction R01290.

[Further reactions]
  5'-Methylthioadenosine => S-Methyl-5-thio-D-ribose 1-phosphate. 5'-Methylthioadenosine + Orthophosphate <=> Adenine + S-Methyl-5-thio-D-ribose 1-phosphate (R01402, EC 2.4.2.28). Catalysed by purine-nucleoside/S-methyl-5'-thioadenosine phosphorylase / adenosine deaminase: pgeF (PIG85_06435).
  S-Ribosyl-L-homocysteine => L-Homocysteine. S-Ribosyl-L-homocysteine <=> (S)-4,5-Dihydroxypentane-2,3-dione + L-Homocysteine (R01291, EC 4.4.1.21). Catalysed by S-ribosylhomocysteine lyase: PIG85_00500.
  Methanethiol => L-Methionine. O-Acetyl-L-homoserine + Methanethiol <=> L-Methionine + Acetate (R00651, EC 2.5.1.49). Catalysed by O-acetylhomoserine (thiol)-lyase: PIG85_08565.
  L-Homoserine => O-Acetyl-L-homoserine. Acetyl-CoA + L-Homoserine <=> CoA + O-Acetyl-L-homoserine (R01776, EC 2.3.1.31). Catalysed by homoserine O-acetyltransferase/O-succinyltransferase: PIG85_08570.
  O-Acetyl-L-homoserine => L-Homocysteine. O-Acetyl-L-homoserine + Hydrogen sulfide <=> L-Homocysteine + Acetate (R01287, EC 2.5.1.49). Catalysed by O-acetylhomoserine (thiol)-lyase: PIG85_08565.
  O-Acetyl-L-homoserine => L-Homocysteine. O-Acetyl-L-homoserine + Thiosulfate + Thioredoxin + H+ <=> L-Homocysteine + Sulfite + Thioredoxin disulfide + Acetate (R02026). Catalysed by O-acetylhomoserine (thiol)-lyase: PIG85_08565.
  2-Oxobutanoate <=> (S)-2-Aminobutanoate. (S)-2-Aminobutanoate + 2-Oxoglutarate <=> 2-Oxobutanoate + L-Glutamate (R10991, EC 2.6.1.42). Catalysed by branched-chain amino acid aminotransferase: PIG85_07260.
  L-Cysteine <=> Pyruvate. L-Cysteine + H2O <=> Hydrogen sulfide + Pyruvate + Ammonia (R00782, EC 4.4.1.13). Catalysed by cysteine-S-conjugate beta-lyase: PIG85_06940, PIG85_08925.
  3-Sulfino-L-alanine => 3-Sulfinylpyruvate. 3-Sulfino-L-alanine + 2-Oxoglutarate <=> 3-Sulfinylpyruvate + L-Glutamate (R02619, EC 2.6.1.1). Catalysed by aspartate aminotransferase: PIG85_08220.
  Mercaptopyruvate => 3-Mercaptolactate. 3-Mercaptolactate + NAD+ <=> Mercaptopyruvate + NADH + H+ (R03104, EC 1.1.1.27). Catalysed by L-lactate dehydrogenase: PIG85_06545.
  L-Cysteine <=> Mercaptopyruvate. L-Cysteine + 2-Oxoglutarate <=> Mercaptopyruvate + Glutamate (R00896, EC 2.6.1.1). Catalysed by aspartate aminotransferase: PIG85_08220.
  L-Cysteate <=> 3-Sulfopyruvate. L-Cysteate + 2-Oxoglutarate <=> 3-Sulfopyruvate + L-Glutamate (R02433, EC 2.6.1.1). Catalysed by aspartate aminotransferase: PIG85_08220.
  L-Cystine => Thiocysteine. L-Cystine + H2O <=> Pyruvate + Ammonia + Thiocysteine (R02408, EC 4.4.1.13). Catalysed by cysteine-S-conjugate beta-lyase: PIG85_06940, PIG85_08925.
  L-Serine => Dehydroalanine. L-Serine <=> Dehydroalanine + H2O (R00590, EC 4.3.1.17). Catalysed by L-serine dehydratase: PIG85_07790.
  O-Phospho-L-serine <=> 3-Phosphonooxypyruvate. O-Phospho-L-serine + 2-Oxoglutarate <=> 3-Phosphonooxypyruvate + L-Glutamate (R04173, EC 2.6.1.52). Catalysed by phosphoserine aminotransferase: PIG85_02270.
  3-Phosphonooxypyruvate <=> 3-Phospho-D-glycerate. 3-Phospho-D-glycerate + NAD+ <=> 3-Phosphonooxypyruvate + NADH + H+ (R01513, EC 1.1.1.95). Catalysed by D-3-phosphoglycerate dehydrogenase / 2-oxoglutarate reductase: serA (PIG85_06520).
  O-Phospho-L-serine => L-Cysteine. O-Phospho-L-serine + Hydrogen sulfide <=> L-Cysteine + Orthophosphate (R07274, EC 2.5.1.47). Catalysed by cysteine synthase: cysK.
  (2R)-3-Sulfolactate <=> 3-Sulfopyruvate. (2R)-3-Sulfolactate + NAD+ <=> 3-Sulfopyruvate + NADH + H+ (R07136, EC 1.1.1.37). Catalysed by malate dehydrogenase: PIG85_03290.

[Modules complete in this genome]
  Cysteine biosynthesis, serine => cysteine (M00021)
